Ligand: MDGA1
Organism: Equus caballus

Receptors in cell-cell communication lists:
- APP: listed by ConnectomeDB2025; inferred from the human pair; PMID 35074912